Lysine biosynthesis II

Organism: Triticum turgidum
Source: Plant Reactome R-TTU-1119283; GO: obsolete L-lysine biosynthetic process via diaminopimelate and L-2-acetamido-6-oxoheptanedioate (GO:0033360)

Inferred computationally, by protein orthology, from the curated rice pathway; names of forms and residue numbers follow that pathway's proteins.

Parent pathway: Amino acid biosynthesis

Steps, following the curated links (steps without a link are placed after those that make their inputs):

1. aspartate kinase
Reaction: L-Asp + ATP → L-aspartyl-4-phosphate + ADP
Takes place in: cytosol
Enzyme or catalyst: aspartate kinase, aspartate kinase activity (EC 2.7.2.4)
Where:
  L-Asp = L-aspartate(1-)
  L-aspartyl-4-phosphate = 4-phospho-L-aspartic acid
  aspartate kinase = any of Homologues of aspartokinase (LOC_OS03G63330.1), Homologues of aspartokinase 3 (LOC_OS01G70300.1), Homologues of bifunctional aspartokinase/homoserine dehydrogenase (LOC_OS09G12290.1)
  Homologues of aspartokinase (LOC_OS03G63330.1) = any of TRITD5Bv1G245940, TRITD0Uv1G028590
  Homologues of aspartokinase 3 (LOC_OS01G70300.1) = any of TRITD3Av1G250160, TRITD3Bv1G241980
  Homologues of bifunctional aspartokinase/homoserine dehydrogenase (LOC_OS09G12290.1) = any of TRITD5Bv1G108730, TRITD5Av1G129910
Followed by: step 2
Leads on, in another pathway, to: aspartate-semialdehyde dehydrogenase plastidic (in Lysine biosynthesis VI)

2. aspartate-semialdehyde dehydrogenase
Reaction: L-aspartyl-4-phosphate + NADPH + H+ → L-aspartate-semialdehyde + NADP+ + Pi
Takes place in: cytosol
Enzyme or catalyst: aspartate-semialdehyde dehydrogenase, aspartate-semialdehyde dehydrogenase (NADP+) activity (EC 1.2.1.11)
Where:
  L-aspartate-semialdehyde = L-aspartic 4-semialdehyde
  aspartate-semialdehyde dehydrogenase = any of Homologues of semialdehyde dehydrogenase (LOC_OS03G42110.1), Homologues of semialdehyde dehydrogenase (LOC_OS03G55280.1)
  Homologues of semialdehyde dehydrogenase (LOC_OS03G42110.1) = any of TRITD4Av1G176130, TRITD4Bv1G027530
  Homologues of semialdehyde dehydrogenase (LOC_OS03G55280.1) = any of TRITD5Bv1G202990, TRITD5Av1G206690
Followed by: step 3
Leads on, in another pathway, to: homoserine dehydrogenase (in Homoserine biosynthesis)

3. dihydrodipicolinate synthase
Reaction: L-aspartate-semialdehyde + PYR → L-2,3-dihydrodipicolinate + 2 H2O
Takes place in: cytosol
Enzyme or catalyst: Homologues of dihydrodipicolinate synthase (LOC_OS04G48540.1), 4-hydroxy-tetrahydrodipicolinate synthase activity (EC 4.3.3.7)
Where:
  PYR = pyruvate
  L-2,3-dihydrodipicolinate = (S)-2,3-dihydrodipicolinic acid
  Homologues of dihydrodipicolinate synthase (LOC_OS04G48540.1) = any of TRITD2Bv1G238580, TRITD2Av1G235080, TRITD2Av1G274640, TRITD2Bv1G197090
Followed by: step 4
Leads on, in another pathway, to: dihydrodipicolinate reductase plastidic (in Lysine biosynthesis VI)

4. dihydrodipicolinate reductase
Reaction: L-2,3-dihydrodipicolinate + NAD(P)H + H+ → tetrahydrodipicolinate + NAD(P)+
Takes place in: cytosol
Enzyme or catalyst: dihydrodipicolinate reductase, 4-hydroxy-tetrahydrodipicolinate reductase activity (EC 1.17.1.8)
Where:
  NAD(P)H = any of NADH, NADPH
  tetrahydrodipicolinate = (S)-2,3,4,5-tetrahydrodipicolinate(2-)
  NAD(P)+ = any of NAD+, NADP+
  dihydrodipicolinate reductase = any of Homologues of semialdehyde dehydrogenase (LOC_OS03G42110.1), Homologues of dihydrodipicolinate reductase (LOC_OS02G24020.1), Homologues of uncharacterized protein ycf39 (LOC_OS08G44000.1), Homologues of glyceraldehyde-3-phosphate dehydrogenase (LOC_OS02G38920.1), Homologues of glyceraldehyde-3-phosphate dehydrogenase (LOC_OS06G45590.1), Homologues of dihydrodipicolinate reductase (LOC_OS03G14120.1), Homologues of glyceraldehyde-3-phosphate dehydrogenase (LOC_OS02G07490.1), Homologues of dihydrodipicolinate reductase (LOC_OS03G02690.1), Homologues of glyceraldehyde-3-phosphate dehydrogenase (LOC_OS08G03290.1)
  Homologues of dihydrodipicolinate reductase (LOC_OS02G24020.1) = any of TRITD1Bv1G045390, TRITD1Av1G042200
  Homologues of uncharacterized protein ycf39 (LOC_OS08G44000.1) = any of TRITD7Av1G117370, TRITD7Bv1G086620
  Homologues of glyceraldehyde-3-phosphate dehydrogenase (LOC_OS02G38920.1) = any of TRITD7Bv1G133970, TRITD6Av1G133330, TRITD6Bv1G127010
  Homologues of glyceraldehyde-3-phosphate dehydrogenase (LOC_OS06G45590.1) = any of TRITD7Bv1G201740, TRITD7Av1G252270
  Homologues of dihydrodipicolinate reductase (LOC_OS03G14120.1) = any of TRITD4Bv1G137130, TRITD4Av1G032800
  Homologues of glyceraldehyde-3-phosphate dehydrogenase (LOC_OS02G07490.1) = any of TRITD6Bv1G069690, TRITD6Av1G060920
  Homologues of dihydrodipicolinate reductase (LOC_OS03G02690.1) = any of TRITD5Av1G247940, TRITD4Bv1G197190
  Homologues of glyceraldehyde-3-phosphate dehydrogenase (LOC_OS08G03290.1) = any of TRITD7Bv1G120760, TRITD7Av1G163420
Leads on, in another pathway, to: diaminopimelate aminotransferase plastidic (in Lysine biosynthesis VI)

5. diaminopimelate decarboxylase
Reaction: meso-diaminopimelate → CO2 + L-Lys
Takes place in: cytosol
Enzyme or catalyst: Homologues of pyridoxal-dependent decarboxylase protein (LOC_OS02G24354.1), diaminopimelate decarboxylase activity (EC 4.1.1.20)
Where:
  meso-diaminopimelate = meso-2,6-diaminopimelic acid
  L-Lys = L-lysinium(1+)
  Homologues of pyridoxal-dependent decarboxylase protein (LOC_OS02G24354.1) = any of TRITD6Av1G039730, TRITD6Bv1G052470

Members (33): TRITD0Uv1G028590, TRITD1Av1G042200, TRITD1Bv1G045390, TRITD2Av1G235080, TRITD2Av1G274640, TRITD2Bv1G197090, TRITD2Bv1G238580, TRITD3Av1G250160, TRITD3Bv1G241980, TRITD4Av1G032800, TRITD4Av1G176130, TRITD4Bv1G027530, TRITD4Bv1G137130, TRITD4Bv1G197190, TRITD5Av1G129910, TRITD5Av1G206690, TRITD5Av1G247940, TRITD5Bv1G108730, TRITD5Bv1G202990, TRITD5Bv1G245940, TRITD6Av1G039730, TRITD6Av1G060920, TRITD6Av1G133330, TRITD6Bv1G052470, TRITD6Bv1G069690, TRITD6Bv1G127010, TRITD7Av1G117370, TRITD7Av1G163420, TRITD7Av1G252270, TRITD7Bv1G086620, TRITD7Bv1G120760, TRITD7Bv1G133970, TRITD7Bv1G201740